Adenosylcobalamin biosynthesis in Pseudonocardia bannensis

Class: Cofactor biosynthesis. Proteins placed by automatic annotation (unreviewed entries).

Sub-pathway: cob(II)yrinate a,c-diamide from precorrin-2 (aerobic route)
Step 9 of 10: hydrogenobyrinic acid a,c-diamide synthase (glutamine-hydrolyzing) (EC 6.3.5.9). Genes: cobB (HF519_19140, A0A848DLR5)
  hydrogenobyrinate + 2 L-glutamine + 2 ATP + 2 H2O = hydrogenobyrinate a,c-diamide + 2 L-glutamate + 2 ADP + 2 phosphate + 2 H(+) [RHEA:12544]

Sub-pathway: adenosylcobalamin from cob(II)yrinate a,c-diamide
Step 2 of 7: corrinoid adenosyltransferase (EC 2.5.1.17). Genes: HF519_11315 (A0A848DHV5)
  2 cob(II)alamin + reduced [electron-transfer flavoprotein] + 2 ATP = 2 adenosylcob(III)alamin + 2 triphosphate + oxidized [electron-transfer flavoprotein] + 3 H(+) [RHEA:28671]
  2 cob(II)yrinate a,c diamide + reduced [electron-transfer flavoprotein] + 2 ATP = 2 adenosylcob(III)yrinate a,c-diamide + 2 triphosphate + oxidized [electron-transfer flavoprotein] + 3 H(+) [RHEA:11528]
Step 5 of 7: adenosylcobinamide-phosphate guanylyltransferase (EC 2.7.7.62); adenosylcobinamide kinase (EC 2.7.1.156). Genes: cobU (HF519_20455, A0A848DME8)
  adenosylcob(III)inamide phosphate + GTP + H(+) = adenosylcob(III)inamide-GDP + diphosphate [RHEA:22712]
  adenosylcob(III)inamide + ATP = adenosylcob(III)inamide phosphate + ADP + H(+) [RHEA:15769]
  adenosylcob(III)inamide + GTP = adenosylcob(III)inamide phosphate + GDP + H(+) [RHEA:15765]
Step 7 of 7: adenosylcobinamide-GDP ribazoletransferase (EC 2.7.8.26). Genes: cobS (HF519_20465, A0A848DNG6)
  alpha-ribazole 5'-phosphate + adenosylcob(III)inamide-GDP = adenosylcob(III)alamin 5'-phosphate + GMP + H(+) [RHEA:23560]
  alpha-ribazole + adenosylcob(III)inamide-GDP = adenosylcob(III)alamin + GMP + H(+) [RHEA:16049]

Not placed at a step:
Other members. Genes: cobD (HF519_19170, A0A848DLR4), cbiN (HF519_19510, A0A848DLX8), cbiE (HF519_20395, A0A848DM84), HF519_20380 (A0A848DM96), cobQ (HF519_19160, A0A848DMD2), HF519_20385 (A0A848DME7), cbiM (HF519_19505, A0A848DMR6), cobM (HF519_20390, A0A848DMY8), HF519_20375 (A0A848DN23)
